Organism: Zea mays CML322
Source: MaizeGDB_E2P2_CML322 E2P2 pathway table (computationally predicted pathway/genome database)

Steps:
1. trans-caffeate + coenzyme A + ATP => (E)-caffeoyl-CoA + AMP + diphosphate (EC 6.2.1.12)
   enzyme: 4-coumarate--CoA ligase, encoded by Zm00025ab002800, Zm00025ab004890, Zm00025ab042230, Zm00025ab184770, Zm00025ab195240, Zm00025ab242720, Zm00025ab404230, Zm00025ab419250
2. (E)-caffeoyl-CoA + L-quinate <=> chlorogenate + coenzyme A (EC 2.3.1)
   no enzyme is linked to this step in the database
3. D-glucarate + chlorogenate => 2-O-caffeoylglucarate + L-quinate (EC 2.3.1.98)
   enzyme: chlorogenate--glucarate O-hydroxycinnamoyltransferase, encoded by Zm00025ab116470, Zm00025ab234940, Zm00025ab258450

Genes (11): Zm00025ab002800, Zm00025ab004890, Zm00025ab042230, Zm00025ab184770, Zm00025ab195240, Zm00025ab242720, Zm00025ab404230, Zm00025ab419250, Zm00025ab116470, Zm00025ab234940, Zm00025ab258450

The pathway described above is: caffeoylglucarate biosynthesis

Identifier: PWY-6673
Pathway class: Phenylpropanoid Derivative Biosynthesis
Linked pathways: trans-caffeate -> phenylpropanoid biosynthesis, initial reactions
Evidence in the reference record: computational

Summary (from the reference record of this pathway):
In Solanum lycopersicum cotyledons, the major intermediates of phenylpropanoid metabolism are chlorogenic acid and 2-O-caffeoylglucarate. In quantitative analysis these two compounds appear to be in a precursor-product relation. Protein extracts of tomato cotyledons were able to catalyze the formation of caffeoylglucaric acid when chlorogenic acid was supplied as the acyl donor [PMID 16665274]. Glucaric acid is the oxidation product of glucose and 2-O-caffeoylglucarate is the acylated product. The biosynthesis of the hydrocinnamic acid esters has for long been thought be similar to the caffeic acid ester, the chlorogenic acid. Alternate routes of enzymic synthesis are being pursued such as the possibility of chlorogenic acid acting as an acyl donor molecule for caffeoyltransferases [PMID 16667263]. Leaves of Solanum lycopersicum plants accumulate caffeate esters with quinate, glucarate and galactarate. These esters are formed by the action of three enzymes; caffeate CoA ligase, caffeoyl-CoA quinate caffeoyltransferase and chlorogenate-glucarate caffeoyltransferase as shown in the above pathway [PMID 20880851].
